A KEGG organism pathway
Organism: Abiotrophia defectiva (Prokaryotes > Bacteria > Bacilli > Abiotrophia)
Derived from the reference map by orthology, which does not show that the pathway is active here.
Only part of this genome's gene assignments is listed here.

## Reactions
* Catechol => 2-Hydroxymuconate semialdehyde. Catechol + Oxygen <=> 2-Hydroxymuconate semialdehyde (R00816, EC 1.13.11.2). Catalysed by catechol 2,3-dioxygenase: FOC79_06425.
* 2-Hydroxymuconate <=> gamma-Oxalocrotonate (R03966, EC 5.3.2.6). Catalysed by 4-oxalocrotonate tautomerase: FOC79_03945.
* Acetoacetyl-CoA => Acetyl-CoA. 2 Acetyl-CoA <=> CoA + Acetoacetyl-CoA (R00238, EC 2.3.1.9). Catalysed by acetyl-CoA C-acetyltransferase: FOC79_02075.
* Glutaconyl-1-CoA => Crotonoyl-CoA. Glutaconyl-1-CoA <=> Crotonoyl-CoA + CO2 (R03028, EC 1.3.8.6, 7.2.4.5). Catalysed by carboxybiotin decarboxylase: FOC79_03840.
* 3-Sulfocatechol => 2-Hydroxymuconate. 3-Sulfocatechol + Oxygen + H2O <=> 2-Hydroxymuconate + Sulfite (R07795, EC 1.13.11.2). Catalysed by catechol 2,3-dioxygenase: FOC79_06425.

Name of this pathway: Benzoate degradation - Abiotrophia defectiva
KEGG pathway adc00362
Class: Metabolism > Xenobiotics biodegradation and metabolism
